(R)-noradrenaline biosynthesis in Pteruthius melanotis

Class: Catecholamine biosynthesis. Proteins placed by automatic annotation (unreviewed entries).

Sub-pathway: (R)-noradrenaline from dopamine
Step 1 of 1: dopamine beta-monooxygenase (EC 1.14.17.1). Genes: Dbh (PTEMEL_R02481, A0A852N2P1)
  dopamine + 2 L-ascorbate + O2 = (R)-noradrenaline + 2 monodehydro-L-ascorbate radical + H2O [RHEA:19117]
